AGORA2 Lactobacillus camelliae DSM 22697 JCM 13995: Vitamin B2 metabolism
Organism: Lactobacillus camelliae DSM 22697 JCM 13995
4 reactions and 2 genes.
Reactions are grouped by the subsystem they have in other AGORA2 strains.

1. Ferroxidase, EC 1.16.3.1
   4 Fe2+ + 4 H+ + O2 => 4 Fe3+ + 2 H2O  (cytoplasm)
   Genes: JCM13995_RS03935

2. GTP diphosphokinase, EC 2.7.6.5
   ATP + GTP => AMP + Guanosine 3-diphosphate 5-triphosphate + H+  (cytoplasm)
   Genes: JCM13995_RS04645

3. Riboflavin Kinase, EC 2.7.1.26
   ATP + Riboflavin => ADP + FMN + H+  (cytoplasm)

4. FMN Adenylyltransferase, EC 2.7.7.2
   ATP + FMN + H+ => FAD + Diphosphate  (cytoplasm)

Genes: JCM13995_RS03935, JCM13995_RS04645